NAD(+) biosynthesis in Nonlabens spongiae

Class: Cofactor biosynthesis. Proteins placed by automatic annotation (unreviewed entries).

Sub-pathway: quinolinate from L-kynurenine
Step 1 of 3: kynurenine 3-monooxygenase (EC 1.14.13.9). Genes: kmo (BST97_12885, A0A1W6MMM5)
  L-kynurenine + NADPH + O2 + H(+) = 3-hydroxy-L-kynurenine + NADP(+) + H2O [RHEA:20545]
Step 2 of 3: kynureninase (EC 3.7.1.3). Genes: kynU (BST97_14465, A0A1W6MNE8)
  3-hydroxy-L-kynurenine + H2O = 3-hydroxyanthranilate + L-alanine + H(+) [RHEA:25143]
  L-kynurenine + H2O = anthranilate + L-alanine + H(+) [RHEA:16813]
Step 3 of 3: 3-hydroxyanthranilate 3,4-dioxygenase (EC 1.13.11.6). Genes: nbaC (BST97_10525, A0A1W6MLJ5)
  3-hydroxyanthranilate + O2 = (2Z,4Z)-2-amino-3-carboxymuconate 6-semialdehyde [RHEA:17953]

Sub-pathway: nicotinate D-ribonucleotide from quinolinate
Step 1 of 1: nicotinate-nucleotide diphosphorylase (carboxylating) (EC 2.4.2.19). Genes: BST97_00760 (A0A1W6MGB4)
  nicotinate beta-D-ribonucleotide + CO2 + diphosphate = quinolinate + 5-phospho-alpha-D-ribose 1-diphosphate + 2 H(+) [RHEA:12733]

Sub-pathway: deamido-NAD(+) from nicotinate D-ribonucleotide
Step 1 of 1: nicotinate-nucleotide adenylyltransferase (EC 2.7.7.18). Genes: nadD (BST97_11415, A0A1W6MLR5)
  nicotinate beta-D-ribonucleotide + ATP + H(+) = deamido-NAD(+) + diphosphate [RHEA:22860]

Sub-pathway: NAD(+) from deamido-NAD(+) (ammonia route)
Step 1 of 1: NAD(+) synthase (EC 6.3.1.5). Genes: BST97_12445 (A0A1W6MME1)
  deamido-NAD(+) + NH4(+) + ATP = AMP + diphosphate + NAD(+) + H(+) [RHEA:21188]
